Protoheme biosynthesis in Atopomonas hussainii

Class: Porphyrin-containing compound metabolism. Proteins placed by automatic annotation (unreviewed entries).

Sub-pathway: protoheme from protoporphyrin-IX
Step 1 of 1: protoporphyrin ferrochelatase (EC 4.98.1.1); coproporphyrin ferrochelatase (EC 4.99.1.9). Genes: hemH (SAMN05216214_10268, A0A1H7GFJ6)
  heme b + 2 H(+) = protoporphyrin IX + Fe(2+) [RHEA:22584]
  Fe-coproporphyrin III + 2 H(+) = coproporphyrin III + Fe(2+) [RHEA:49572]

Not placed at a step:
Other members. Genes: SAMN05216214_109159 (A0A1H7NJI0)
